Ubiquinone biosynthesis in Trypanosoma cruzi strain CL Brener

Class: Cofactor biosynthesis. Proteins placed by automatic annotation (unreviewed entries).

Member: 2-methoxy-6-polyprenyl-1,4-benzoquinol methylase (EC 2.1.1.201). Genes: Tc00.1047053510285.60 (Q4DIT2), Tc00.1047053503823.160 (Q4DLG3)
  a 2-methoxy-6-(all-trans-polyprenyl)benzene-1,4-diol + S-adenosyl-L-methionine = a 5-methoxy-2-methyl-3-(all-trans-polyprenyl)benzene-1,4-diol + S-adenosyl-L-homocysteine + H(+) [RHEA:28286]
Member: 3-demethylubiquinol 3-O-methyltransferase (EC 2.1.1.64); polyprenyldihydroxybenzoate methyltransferase (EC 2.1.1.114). Genes: Tc00.1047053506147.60 (Q4DTA1), Tc00.1047053508461.30 (Q4E4W2)
  a 3-demethylubiquinol + S-adenosyl-L-methionine = a ubiquinol + S-adenosyl-L-homocysteine + H(+) [RHEA:44380]
  a 3-demethylubiquinone + S-adenosyl-L-methionine = a ubiquinone + S-adenosyl-L-homocysteine [RHEA:81215]
  a 3,4-dihydroxy-5-(all-trans-polyprenyl)benzoate + S-adenosyl-L-methionine = a 4-hydroxy-3-methoxy-5-(all-trans-polyprenyl)benzoate + S-adenosyl-L-homocysteine + H(+) [RHEA:44452]
Member: 4-hydroxybenzoate polyprenyltransferase (EC 2.5.1.39). Genes: Tc00.1047053510903.60 (Q4D2X9), Tc00.1047053505965.30 (Q4D596)
  an all-trans-polyprenyl diphosphate + 4-hydroxybenzoate = a 4-hydroxy-3-(all-trans-polyprenyl)benzoate + diphosphate [RHEA:44504]
Member: 3-demethoxyubiquinol 3-hydroxylase (EC 1.14.99.60). Genes: Tc00.1047053508183.10 (Q4CPK7)
  a 5-methoxy-2-methyl-3-(all-trans-polyprenyl)benzene-1,4-diol + AH2 + O2 = a 3-demethylubiquinol + A + H2O [RHEA:50908]
Other members. Genes: Tc00.1047053511249.50 (Q4DDY2)
